# L-Arabinose Degradation I (SMP0333892, PW339625)

Organism: Oxalobacter formigenes OXCC13
Category: Metabolite Pathway / Metabolic
Propagated by homology from SMP0002115

## Summary
L-arabinose enters E. coli unphosphorylated via a low-affinity proton-driven transporter (AraE) or a high-affinity ATP-driven system (AraFGH). Following entry, it is converted to L-ribulose-5-phosphate by an isomerase and kinase. L-ribulose-5-phosphate is then converted by an epimerase to the pentose phosphate pathway intermediate, D-xylulose-5-phosphate. D-xylulose-5-phosphate then enters metabolism pathways to become precursor metabolites, reducing power and metabolic energy.

## Compounds and other labels in the diagram
Adenosine diphosphate; Adenosine triphosphate; Hydrogen Ion; L-Arabinose; L-Ribulose;  L-ribulose 5-phosphate; Xylulose 5-phosphate

## Reactions among these elements
1.  L-ribulose 5-phosphate => Xylulose 5-phosphate; catalysed by L-ribulose-5-phosphate 4-epimerase